Organism: Quercus lobata
Source: MapMan bin assignment (PLAZA 5.0)

Genes assigned to this bin (4):
LOC115983851 QL01p012593 QL04p086095 SKD1

MapMan bin: Vesicle trafficking > endocytic trafficking > ESCRT-mediated sorting > VPS4-VTA1 ESCRT-disassembly complex > ATPase component VPS4/SKD1
Identifier: 22.4.1.4.1
Parent bin: Vesicle trafficking > endocytic trafficking > ESCRT-mediated sorting > VPS4-VTA1 ESCRT-disassembly complex
